MapMan bin: Lipid metabolism > phytosterol biosynthesis > phytosterol esterification
Species: Brachypodium distachyon
Database: MapMan bin assignment (PLAZA 5.0)
Identifier: 5.5.4
Parent bin: Lipid metabolism > phytosterol biosynthesis
Child terms with annotated genes: Lipid metabolism > phytosterol biosynthesis > phytosterol esterification > phospholipid:sterol acyltransferase (1); Lipid metabolism > phytosterol biosynthesis > phytosterol esterification > acyl-CoA:cholesterol acyltransferase (5)

Lipid metabolism > phytosterol biosynthesis > phytosterol esterification > phospholipid:sterol acyltransferase (1):
LOC100841447

Lipid metabolism > phytosterol biosynthesis > phytosterol esterification > acyl-CoA:cholesterol acyltransferase (5):
LOC100824341 LOC100824933 LOC100840413 LOC100842204 LOC106865473
